Organism: Callithrix jacchus

Receptors in cell-cell communication lists:
1. CNTFR: listed by ConnectomeDB2025; inferred from the human pair; PMID 10966616, 23355913
2. IL6ST: listed by ConnectomeDB2025; inferred from the human pair; PMID 10966616, 11285233, 11294841

Ligand: CRLF1